# F511_22696 targets

Organism: Dorcoceras hygrometricum
Source: PlantRegMap
Method: promoter scan with the factor's binding motif, no further support

Genes with the motif in their promoter (379):
F511_06337 F511_35153 F511_10448 F511_23832 F511_29271 F511_46809 F511_44088 F511_26716 F511_31244 F511_16712 F511_19950 F511_31220 F511_31539 F511_24673 F511_15741 F511_37569 F511_39054 F511_27092 F511_43669 F511_34332 F511_30991 F511_16767 F511_19075 F511_08338 F511_27789
F511_02296 F511_17229 F511_33639 F511_13447 F511_13820 F511_37596 F511_09517 F511_37908 F511_33177 F511_37124 F511_24273 F511_23361 F511_20559 F511_38808 F511_08969 F511_29178 F511_10167 F511_33490 F511_23637 F511_21732 F511_23059 F511_39093 F511_16969 F511_05354 F511_38259
F511_13285 F511_08258 F511_43295 F511_36231 F511_17365 F511_05338 F511_22599 F511_41300 F511_15662 F511_34016 F511_41387 F511_42232 F511_18093 F511_22490 F511_42675 F511_17713 F511_15948 F511_24867 F511_27787 F511_08582 F511_27850 F511_33546 F511_25184 F511_27747 F511_23391
F511_15637 F511_12381 F511_05374 F511_39379 F511_16131 F511_00784 F511_14012 F511_27684 F511_26434 F511_14374 F511_10656 F511_38765 F511_10795 F511_27429 F511_13587 F511_44970 F511_00895 F511_10606 F511_17324 F511_22906 F511_35211 F511_46108 F511_11456 F511_15695 F511_39990
F511_26025 F511_24201 F511_09478 F511_37598 F511_34670 F511_06506 F511_01854 F511_43169 F511_18253 F511_39858 F511_23537 F511_27967 F511_17228 F511_23701 F511_04381 F511_42394 F511_17236 F511_45370 F511_37937 F511_20836 F511_02320 F511_15839 F511_19096 F511_05690 F511_34839
F511_45024 F511_31575 F511_44695 F511_42695 F511_45358 F511_22311 F511_27554 F511_36481 F511_07048 F511_14843 F511_23842 F511_18917 F511_13673 F511_34412 F511_25502 F511_40193 F511_08094 F511_25854 F511_18256 F511_02396 F511_39760 F511_19083 F511_00809 F511_10826 F511_20144
F511_02417 F511_19062 F511_17149 F511_45506 F511_36075 F511_16117 F511_04663 F511_12115 F511_41432 F511_16706 F511_01493 F511_08882 F511_21572 F511_01981 F511_39551 F511_04217 F511_00306 F511_13361 F511_31574 F511_25636 F511_42666 F511_29302 F511_22062 F511_35314 F511_26249
F511_00197 F511_05428 F511_25625 F511_02916 F511_01479 F511_01029 F511_43924 F511_04142 F511_12672 F511_32722 F511_35046 F511_41554 F511_06333 F511_06017 F511_25305 F511_09171 F511_18669 F511_18112 F511_12710 F511_14438 F511_17643 F511_06004 F511_06679 F511_00531 F511_07195
F511_27723 F511_33317 F511_07491 F511_45376 F511_00622 F511_23570 F511_21979 F511_44326 F511_32258 F511_09886 F511_38320 F511_12712 F511_22234 F511_45394 F511_32527 F511_31060 F511_23654 F511_32944 F511_21740 F511_04943 F511_38664 F511_26226 F511_10277 F511_45702 F511_17164
F511_03538 F511_09074 F511_11382 F511_30178 F511_30630 F511_27830 F511_04338 F511_21052 F511_07207 F511_12013 F511_13803 F511_36423 F511_32742 F511_21665 F511_24257 F511_02763 F511_07114 F511_43116 F511_28282 F511_30130 F511_42936 F511_21011 F511_44440 F511_10348 F511_16112
F511_20167 F511_00783 F511_31511 F511_08923 F511_40896 F511_11880 F511_17464 F511_08441 F511_02885 F511_11330 F511_27557 F511_04698 F511_20464 F511_16243 F511_18956 F511_17292 F511_20566 F511_13441 F511_42834 F511_34744 F511_12830 F511_45700 F511_15747 F511_24722 F511_39883
F511_18076 F511_20382 F511_19674 F511_13129 F511_06360 F511_03736 F511_35949 F511_35994 F511_12783 F511_08165 F511_35465 F511_10875 F511_11720 F511_21795 F511_17905 F511_22864 F511_24565 F511_24679 F511_13991 F511_07559 F511_31799 F511_39583 F511_03274 F511_00497 F511_29549
F511_35107 F511_13660 F511_21535 F511_22454 F511_43093 F511_16799 F511_25538 F511_38721 F511_16425 F511_43752 F511_38147 F511_40560 F511_06055 F511_11179 F511_29826 F511_00280 F511_13586 F511_03431 F511_20405 F511_23702 F511_30925 F511_15726 F511_13629 F511_08801 F511_01602
F511_37051 F511_06028 F511_04682 F511_44787 F511_08901 F511_34751 F511_41774 F511_39761 F511_17970 F511_24435 F511_35212 F511_16616 F511_34091 F511_03402 F511_35615 F511_17321 F511_38363 F511_28390 F511_21941 F511_08184 F511_32323 F511_21533 F511_07728 F511_12354 F511_04695
F511_44000 F511_05357 F511_14772 F511_34296 F511_45641 F511_18962 F511_05214 F511_03427 F511_41732 F511_18437 F511_14758 F511_13005 F511_12134 F511_27150 F511_00313 F511_15635 F511_02006 F511_37381 F511_12140 F511_29143 F511_38369 F511_05986 F511_27759 F511_06781 F511_31248
F511_39762 F511_23465 F511_32290 F511_03912
